DTTP biosynthesis in Lentilactobacillus senioris DSM 24302 = JCM 17472

Class: Pyrimidine metabolism. Proteins placed by automatic annotation (unreviewed entries).

Member: thymidylate synthase (EC 2.1.1.45). Genes: thyA (FC56_GL000535, A0A0R2CQ91)
  dUMP + (6R)-5,10-methylene-5,6,7,8-tetrahydrofolate = 7,8-dihydrofolate + dTMP [RHEA:12104]
